Organism: Zostera marina
Source: MapMan bin assignment (PLAZA 5.0)

Terpenoids (45):
Zosma03g02500, Zosma05g15220, Zosma06g07650, Zosma01g04550, Zosma03g20400, Zosma07g02180, Zosma06g17860, Zosma01g03700, Zosma01g03680, Zosma01g01740, Zosma05g29050, Zosma04g02630, Zosma06g13120, Zosma03g17000, Zosma04g17780, Zosma05g33150, Zosma03g34840, Zosma04g17590, Zosma01g03320, Zosma03g05620, Zosma05g01790, Zosma05g22990, Zosma06g08190, Zosma04g01570, Zosma01g12400,
Zosma06g01910, Zosma04g26480, Zosma01g39740, Zosma06g18150, Zosma02g03480, Zosma04g19060, Zosma01g36860, Zosma05g03290, Zosma05g27730, Zosma03g16870, Zosma05g09630, Zosma05g32020, Zosma07g02980, Zosma01g40370, Zosma03g29900, Zosma05g23240, Zosma03g27420, Zosma03g22440, Zosma03g27540, Zosma06g23270

Phenolics (57):
Zosma01g00360 Zosma01g00590 Zosma01g00600 Zosma01g02080 Zosma01g07760 Zosma01g18060 Zosma01g20730 Zosma01g25800 Zosma01g25830 Zosma01g25840 Zosma01g25850 Zosma01g25890 Zosma01g25910 Zosma01g29800 Zosma01g31750 Zosma01g31820 Zosma01g41570 Zosma02g02560 Zosma02g06370 Zosma02g16770 Zosma02g22230 Zosma02g24310 Zosma03g03480 Zosma03g04000 Zosma03g22300
Zosma03g27410 Zosma03g32500 Zosma04g01940 Zosma04g08680 Zosma04g12220 Zosma04g18610 Zosma04g18620 Zosma04g25330 Zosma05g01740 Zosma05g04560 Zosma05g07150 Zosma05g07260 Zosma05g11950 Zosma05g20900 Zosma05g20920 Zosma05g22940 Zosma05g29470 Zosma05g33590 Zosma06g02390 Zosma06g03850 Zosma06g06410 Zosma06g08180 Zosma06g17580 Zosma06g17630 Zosma06g19680
Zosma06g20310 Zosma06g20330 Zosma06g20350 Zosma06g20370 Zosma06g20380 Zosma06g20400 Zosma06g21110

Betaines (2):
Zosma01g42820, Zosma03g00480

MapMan bin: Secondary metabolism
Identifier: 9
Child terms with annotated genes: Secondary metabolism > terpenoids (45); Secondary metabolism > phenolics (57); Secondary metabolism > betaines (2)
